Organism: Flavobacterium beibuense F44-8. Proteins placed by automatic annotation (unreviewed entries).

Member: tRNA-guanosine(34) preQ1 transglycosylase (EC 2.4.2.29). Genes: tgt (Q763_15505, A0A0A2LSD4)
  7-aminomethyl-7-carbaguanine + guanosine(34) in tRNA = 7-aminomethyl-7-carbaguanosine(34) in tRNA + guanine [RHEA:24104]
Member: S-adenosylmethionine:tRNA ribosyltransferase-isomerase (EC 2.4.99.17). Genes: queA (Q763_10390, A0A0A2LMJ8)
  7-aminomethyl-7-carbaguanosine(34) in tRNA + S-adenosyl-L-methionine = epoxyqueuosine(34) in tRNA + adenine + L-methionine + 2 H(+) [RHEA:32155]
Member: epoxyqueuosine reductase (EC 1.17.99.6). Genes: queG (Q763_10935, A0A0A2LMI6)
  epoxyqueuosine(34) in tRNA + AH2 = queuosine(34) in tRNA + A + H2O [RHEA:32159]

Pathway: tRNA-queuosine biosynthesis (trna modification) in Flavobacterium beibuense F44-8.
